Cell wall organisation > cutin and suberin > cuticular lipid formation
Solanum tuberosum, MapMan bin assignment (PLAZA 5.0)

Identifier: 21.9.1
Parent bin: Cell wall organisation > cutin and suberin
Child terms with annotated genes: Cell wall organisation > cutin and suberin > cuticular lipid formation > fatty acyl omega-hydroxylase (CYP86A) (3); Cell wall organisation > cutin and suberin > cuticular lipid formation > fatty acyl in-chain hydroxylase (2); Cell wall organisation > cutin and suberin > cuticular lipid formation > very-long-chain fatty acyl omega-hydroxylase (CYP86B) (1); Cell wall organisation > cutin and suberin > cuticular lipid formation > omega-hydroxy fatty acyl dehydrogenase (2); Cell wall organisation > cutin and suberin > cuticular lipid formation > monoacylglyceryl ester monomer biosynthesis (4); Cell wall organisation > cutin and suberin > cuticular lipid formation > acyl-reduction pathway (12); Cell wall organisation > cutin and suberin > cuticular lipid formation > alkane-forming pathway (17)

Cell wall organisation > cutin and suberin > cuticular lipid formation > fatty acyl omega-hydroxylase (CYP86A) (3):
LOC102577568, LOC102594638, PGSC0003DMG400046813

Cell wall organisation > cutin and suberin > cuticular lipid formation > fatty acyl in-chain hydroxylase (2):
LOC102605728, LOC102604467

Cell wall organisation > cutin and suberin > cuticular lipid formation > very-long-chain fatty acyl omega-hydroxylase (CYP86B) (1):
LOC102600176

Cell wall organisation > cutin and suberin > cuticular lipid formation > omega-hydroxy fatty acyl dehydrogenase (2):
LOC102587321, LOC102588108

Cell wall organisation > cutin and suberin > cuticular lipid formation > monoacylglyceryl ester monomer biosynthesis (4):
- LOC102598882 (glycerol-3-phosphate 2-O-acyltransferase 4)
- LOC102598078 (E3 ubiquitin-protein ligase SDIR1)
- LOC102603688 (glycerol-3-phosphate 2-O-acyltransferase 6)
- PGSC0003DMG400006342

Cell wall organisation > cutin and suberin > cuticular lipid formation > acyl-reduction pathway (12):
- LOC102580665 (O-acyltransferase WSD1-like)
- PGSC0003DMG400042929
- PGSC0003DMG400007115
- PGSC0003DMG402007406
- PGSC0003DMG400018879
- LOC102603161 (fatty acyl-CoA reductase 3)
- LOC102602061 (alcohol-forming fatty acyl-CoA reductase-like)
- LOC102581089 (fatty acyl-CoA reductase 3-like)
- PGSC0003DMG400047137
- PGSC0003DMG400007116
- PGSC0003DMG400000112
- PGSC0003DMG401007406

Cell wall organisation > cutin and suberin > cuticular lipid formation > alkane-forming pathway (17):
- LOC102581306 (cytochrome b5)
- LOC102586188 (cytochrome b5)
- LOC102587925 (cytochrome b5-like)
- LOC102589339 (cytochrome b5)
- LOC102593084 (protein ECERIFERUM 1-like)
- LOC102594285 (protein ECERIFERUM 3-like)
- LOC102594935 (cytochrome b5-like)
- LOC102598093 (NADH--cytochrome b5 reductase 1)
- LOC102598635 (cytochrome b5-like)
- LOC102599091 (protein ECERIFERUM 1-like)
- LOC102599945 (protein ECERIFERUM 1-like)
- LOC102605483 (cytochrome b5-like)
- LOC107061245 (cytochrome b5)
- PGSC0003DMG400001228
- PGSC0003DMG400011170
- PGSC0003DMG400028022
- PGSC0003DMG402023841
